Organism: Actinidia chinensis
Source: MapMan bin assignment (PLAZA 5.0)

Genes assigned to this bin (1):
- Actinidia25597

MapMan bin: Protein biosynthesis > ribosome biogenesis > large ribosomal subunit (LSU) > LSU processome > pre-60S ribosomal subunit nuclear assembly > assembly factor (NSA1)
Identifier: 17.1.2.2.1.3
Parent bin: Protein biosynthesis > ribosome biogenesis > large ribosomal subunit (LSU) > LSU processome > pre-60S ribosomal subunit nuclear assembly
